# Solute transport > channels > CorA family > metal cation transporter (MRS/MGT)

Organism: Sorghum bicolor
Source: MapMan bin assignment (PLAZA 5.0)

Genes assigned to this bin (12):
LOC8056141, LOC8057400, LOC8058788, LOC8060487, LOC8060567, LOC8060986, LOC8067267, LOC8069345, LOC8075891, LOC8080297, Sobic.003G438000, Sobic.006G085200

Identifier: 24.3.3.1
Parent bin: Solute transport > channels > CorA family
